Organism: Xanthobacter versatilis. Proteins placed by automatic annotation (unreviewed entries).

Sub-pathway: (S)-malate from isocitrate
Step 2 of 2: malate synthase (EC 2.3.3.9). Genes: glcB (Xaut_4252, A7IN80)
  glyoxylate + acetyl-CoA + H2O = (S)-malate + CoA + H(+) [RHEA:18181]

Pathway: glyoxylate cycle (carbohydrate metabolism) in Xanthobacter versatilis.
